Bathycoccus prasinos G11
========================

Carbohydrate-active enzymes of this genome, by CAZy family (locus or protein name [GenBank protein]).
Taxonomy ID: 41875
Lineage: cellular organisms; Eukaryota; Viridiplantae; Chlorophyta; Mamiellophyceae; Mamiellales; Bathycoccaceae; Bathycoccus
Glycoside Hydrolases (GH) in 46 proteins; GlycosylTransferases (GT) in 159 proteins; Carbohydrate Esterases (CE) in 1 proteins; Auxiliary Activitys (AA) in 4 proteins; Carbohydrate-Binding Modules (CBM) in 21 proteins

GH2 (1): BATHY1_LOCUS1674 [CAL6310657.1]
GH5 (3): BATHY1_LOCUS6631 [CAL6429925.1]; BATHY1_LOCUS2520 [CAL6331122.1]; BATHY1_LOCUS2760 [CAL6336910.1]
GH13 (2): BATHY1_LOCUS6388 (fragment) [CAL6424155.1]; BATHY1_LOCUS3692 [CAL6359152.1]
GH14 (3): BATHY1_LOCUS7007 [CAL6438947.1]; BATHY1_LOCUS7179 [CAL6442773.1]; BATHY1_LOCUS3375 [CAL6351823.1]
GH18 (1): BATHY1_LOCUS2170 [CAL6322688.1]
GH20 (1): BATHY1_LOCUS1700 (fragment) [CAL6311248.1]
GH28 (1): BATHY1_LOCUS3057 [CAL6343974.1]
GH31 (3): BATHY1_LOCUS3346 [CAL6350906.1]; BATHY1_LOCUS3233 [CAL6348195.1]; BATHY1_LOCUS5891 [CAL6412007.1]
GH33 (4): BATHY1_LOCUS6819 [CAL6434347.1]; BATHY1_LOCUS4962 [CAL6389745.1]; BATHY1_LOCUS2287 [CAL6325531.1]; BATHY1_LOCUS2073 (fragment) [CAL6320438.1]
GH36 (1): BATHY1_LOCUS5174 (fragment) [CAL6394750.1]
GH37 (1): BATHY1_LOCUS4420 [CAL6376697.1]
GH47 (3): BATHY1_LOCUS1162 (fragment) [CAL6298591.1]; BATHY1_LOCUS4197 (fragment) [CAL6371446.1]; BATHY1_LOCUS2625 [CAL6333713.1]
GH77 (1): BATHY1_LOCUS1670 [CAL6310559.1]
GHnc (14): BATHY1_LOCUS701 [CAL6287238.1]; BATHY1_LOCUS5522 [CAL6403254.1]; BATHY1_LOCUS4595 [CAL6380954.1]; BATHY1_LOCUS1823 [CAL6314363.1]; BATHY1_LOCUS293 [CAL6276275.1]; BATHY1_LOCUS3199 [CAL6347391.1]; BATHY1_LOCUS2941 [CAL6341146.1]; BATHY1_LOCUS2068 [CAL6320321.1]; BATHY1_LOCUS1458 [CAL6305501.1]; BATHY1_LOCUS6740 [CAL6432495.1]; BATHY1_LOCUS5671 [CAL6406890.1]; BATHY1_LOCUS2086 [CAL6320718.1]; BATHY1_LOCUS4485 [CAL6378364.1]; BATHY1_LOCUS5624 [CAL6405732.1]
GT1 (2): BATHY1_LOCUS3560 (fragment) [CAL6356040.1]; BATHY1_LOCUS6401 [CAL6424478.1]
GT2 (8): BATHY1_LOCUS419 [CAL6280410.1]; BATHY1_LOCUS1046 (fragment) [CAL6295291.1]; BATHY1_LOCUS5555 [CAL6404037.1]; BATHY1_LOCUS3251 [CAL6348624.1]; BATHY1_LOCUS772 [CAL6288774.1]; BATHY1_LOCUS3214 [CAL6347757.1]; BATHY1_LOCUS3897 [CAL6364082.1]; BATHY1_LOCUS2954 [CAL6341449.1]
GT4 (7): BATHY1_LOCUS6522 [CAL6427394.1]; BATHY1_LOCUS6050 [CAL6416027.1]; BATHY1_LOCUS3546 [CAL6355705.1]; BATHY1_LOCUS4777 [CAL6385312.1]; BATHY1_LOCUS5783 [CAL6409543.1]; BATHY1_LOCUS1335 [CAL6302423.1]; BATHY1_LOCUS1719 (fragment) [CAL6311716.1]
GT4+GT2 (1): BATHY1_LOCUS968 [CAL6293432.1]
GT4+GT41 (1): BATHY1_LOCUS2850 (fragment) [CAL6339041.1]
GT5 (3): BATHY1_LOCUS2218 [CAL6323865.1]; BATHY1_LOCUS5255 [CAL6396708.1]; BATHY1_LOCUS7033 [CAL6439491.1]
GT5+CBM53+CBM53+CBM53+GT5 (1): BATHY1_LOCUS2331 [CAL6326629.1]
GT8 (1): BATHY1_LOCUS4818 [CAL6386239.1]
GT20 (2): BATHY1_LOCUS2906 [CAL6340357.1]; BATHY1_LOCUS6170 [CAL6419015.1]
GT21 (1): BATHY1_LOCUS1388 [CAL6303691.1]
GT22 (3): BATHY1_LOCUS5025 [CAL6391235.1]; BATHY1_LOCUS4076 [CAL6368602.1]; BATHY1_LOCUS1182 [CAL6298986.1]
GT23 (1): BATHY1_LOCUS1536 [CAL6307378.1]
GT24 (1): BATHY1_LOCUS2814 [CAL6338189.1]
GT28 (2): BATHY1_LOCUS1613 (fragment) [CAL6309205.1]; BATHY1_LOCUS1612 (fragment) [CAL6309179.1]
GT29 (2): BATHY1_LOCUS3401 [CAL6352363.1]; BATHY1_LOCUS280 (fragment) [CAL6275996.1]
GT32 (2): BATHY1_LOCUS408 [CAL6280157.1]; BATHY1_LOCUS342 [CAL6277433.1]
GT33 (1): BATHY1_LOCUS2160 [CAL6322462.1]
GT34 (2): BATHY1_LOCUS3452 [CAL6353535.1]; BATHY1_LOCUS189 [CAL6273720.1]
GT35 (2): BATHY1_LOCUS2590 [CAL6332847.1]; BATHY1_LOCUS1394 (fragment) [CAL6303804.1]
GT47 (5): BATHY1_LOCUS2769 (fragment) [CAL6337130.1]; BATHY1_LOCUS4607 (fragment) [CAL6381223.1]; BATHY1_LOCUS1266 [CAL6300769.1]; BATHY1_LOCUS3461 (fragment) [CAL6353753.1]; BATHY1_LOCUS3272 (fragment) [CAL6349151.1]
GT48 (1): BATHY1_LOCUS3748 (fragment) [CAL6360435.1]
GT49 (1): BATHY1_LOCUS377 [CAL6278242.1]
GT50 (1): BATHY1_LOCUS6534 [CAL6427695.1]
GT58 (1): BATHY1_LOCUS5493 (fragment) [CAL6402559.1]
GT64 (1): BATHY1_LOCUS2362 (fragment) [CAL6327366.1]
GT66 (1): BATHY1_LOCUS4278 [CAL6373355.1]
GT71 (1): BATHY1_LOCUS2959 [CAL6341570.1]
GT76 (1): BATHY1_LOCUS6881 [CAL6435702.1]
GT77 (4): BATHY1_LOCUS5882 [CAL6411787.1]; BATHY1_LOCUS6040 [CAL6415784.1]; BATHY1_LOCUS4397 [CAL6376134.1]; BATHY1_LOCUS1821 [CAL6314314.1]
GT95 (4): BATHY1_LOCUS6289 [CAL6421819.1]; BATHY1_LOCUS3817 [CAL6362123.1]; BATHY1_LOCUS1465 [CAL6305693.1]; BATHY1_LOCUS6254 [CAL6420995.1]
GT96 (2): BATHY1_LOCUS3084 [CAL6344587.1]; BATHY1_LOCUS5884 [CAL6411836.1]
GT116 (1): BATHY1_LOCUS5229 (fragment) [CAL6396088.1]
GTnc (86): BATHY1_LOCUS4282 [CAL6373451.1]; BATHY1_LOCUS6224 [CAL6420285.1]; BATHY1_LOCUS431 [CAL6280720.1]; BATHY1_LOCUS6733 [CAL6432346.1]; BATHY1_LOCUS362 [CAL6277904.1]; BATHY1_LOCUS2450 [CAL6329362.1]; BATHY1_LOCUS3431 [CAL6353086.1]; BATHY1_LOCUS2283 [CAL6325454.1]; BATHY1_LOCUS2414 [CAL6328529.1]; BATHY1_LOCUS211 (fragment) [CAL6274347.1]; BATHY1_LOCUS327 [CAL6277089.1]; BATHY1_LOCUS277 [CAL6275956.1]; BATHY1_LOCUS641 [CAL6285830.1]; BATHY1_LOCUS6045 [CAL6415905.1]; BATHY1_LOCUS2622 (fragment) [CAL6333643.1]; BATHY1_LOCUS259 (fragment) [CAL6275521.1]; BATHY1_LOCUS6790 [CAL6433669.1]; BATHY1_LOCUS674 [CAL6286636.1]; BATHY1_LOCUS4787 [CAL6385539.1]; BATHY1_LOCUS1097 [CAL6296488.1]; BATHY1_LOCUS5810 [CAL6410166.1]; BATHY1_LOCUS3735 [CAL6360133.1]; BATHY1_LOCUS3229 [CAL6348103.1]; BATHY1_LOCUS4125 [CAL6369746.1]; BATHY1_LOCUS6617 [CAL6429562.1]; BATHY1_LOCUS3470 [CAL6353965.1]; BATHY1_LOCUS5738 [CAL6408483.1]; BATHY1_LOCUS5448 [CAL6401516.1]; BATHY1_LOCUS5815 (fragment) [CAL6410284.1]; BATHY1_LOCUS5537 [CAL6403622.1]; BATHY1_LOCUS5673 [CAL6406938.1]; BATHY1_LOCUS1566 (fragment) [CAL6308061.1]; BATHY1_LOCUS4545 [CAL6379770.1]; BATHY1_LOCUS3193 [CAL6347262.1]; BATHY1_LOCUS2685 (fragment) [CAL6335118.1]; BATHY1_LOCUS2475 [CAL6330064.1]; BATHY1_LOCUS4147 [CAL6370244.1]; BATHY1_LOCUS610 [CAL6285084.1]; BATHY1_LOCUS7127 [CAL6441574.1]; BATHY1_LOCUS847 [CAL6290507.1]; BATHY1_LOCUS6873 [CAL6435565.1]; BATHY1_LOCUS5788 [CAL6409643.1]; BATHY1_LOCUS4277 [CAL6373317.1]; BATHY1_LOCUS2455 [CAL6329478.1]; BATHY1_LOCUS4301 [CAL6373911.1]; BATHY1_LOCUS1080 [CAL6296102.1]; BATHY1_LOCUS796 [CAL6289397.1]; BATHY1_LOCUS7076 [CAL6440447.1]; BATHY1_LOCUS2384 [CAL6327870.1]; BATHY1_LOCUS2874 [CAL6339593.1]; BATHY1_LOCUS5423 [CAL6400736.1]; BATHY1_LOCUS3628 [CAL6357574.1]; BATHY1_LOCUS6715 [CAL6431954.1]; BATHY1_LOCUS2211 (fragment) [CAL6323694.1]; BATHY1_LOCUS2843 [CAL6338862.1]; BATHY1_LOCUS5662 [CAL6406635.1]; BATHY1_LOCUS7234 [CAL6443927.1]; BATHY1_LOCUS3913 (fragment) [CAL6364477.1]; BATHY1_LOCUS7128 [CAL6441597.1]; BATHY1_LOCUS2097 (fragment) [CAL6320993.1]; BATHY1_LOCUS5006 [CAL6390795.1]; BATHY1_LOCUS505 [CAL6282494.1]; BATHY1_LOCUS73 [CAL6270833.1]; BATHY1_LOCUS4443 [CAL6377232.1]; BATHY1_LOCUS2018 [CAL6319071.1]; BATHY1_LOCUS2911 [CAL6340456.1]; BATHY1_LOCUS6845 [CAL6434985.1]; BATHY1_LOCUS6916 [CAL6437141.1]; BATHY1_LOCUS2884 [CAL6339827.1]; BATHY1_LOCUS3637 [CAL6357804.1]; BATHY1_LOCUS2119 [CAL6321527.1]; BATHY1_LOCUS38 [CAL6269964.1]; BATHY1_LOCUS3832 [CAL6362466.1]; BATHY1_LOCUS5546 [CAL6403817.1]; BATHY1_LOCUS2743 [CAL6336510.1]; BATHY1_LOCUS1616 (fragment) [CAL6309258.1]; BATHY1_LOCUS6625 [CAL6429761.1]; BATHY1_LOCUS903 [CAL6291837.1]; BATHY1_LOCUS3497 [CAL6354558.1]; BATHY1_LOCUS872 [CAL6291101.1]; BATHY1_LOCUS1965 [CAL6317663.1]; BATHY1_LOCUS2652 [CAL6334325.1]; BATHY1_LOCUS3184 [CAL6347058.1]; BATHY1_LOCUS6946 [CAL6437733.1]; BATHY1_LOCUS2298 [CAL6325793.1]; BATHY1_LOCUS3952 [CAL6365653.1]
GTnc+GT2 (1): BATHY1_LOCUS103 [CAL6271596.1]
CEnc (1): BATHY1_LOCUS1010 [CAL6294458.1]
AA2 (2): BATHY1_LOCUS6959 (fragment) [CAL6437988.1]; BATHY1_LOCUS3399 (fragment) [CAL6352318.1]
AAnc (2): BATHY1_LOCUS4502 [CAL6378767.1]; BATHY1_LOCUS3488 [CAL6354381.1]
CBM1+CBM1+CBM1+CBM1 (1): BATHY1_LOCUS2986 [CAL6342235.1]
CBM20 (3): BATHY1_LOCUS5132 [CAL6393770.1]; BATHY1_LOCUS418 [CAL6280402.1]; BATHY1_LOCUS5013 [CAL6390962.1]
CBM20+GH77 (1): BATHY1_LOCUS1229 (fragment) [CAL6299823.1]
CBM41+CBM48+GH13 (1): BATHY1_LOCUS6564 [CAL6428369.1]
CBM45 (1): BATHY1_LOCUS4560 [CAL6380127.1]
CBM45+CBM45 (1): BATHY1_LOCUS2428 [CAL6328865.1]
CBM45+CBM45+GH13 (1): BATHY1_LOCUS460 [CAL6281417.1]
CBM48 (2): BATHY1_LOCUS590 [CAL6284568.1]; BATHY1_LOCUS6078 [CAL6416701.1]
CBM48+GH13 (4): BATHY1_LOCUS2056 [CAL6320001.1]; BATHY1_LOCUS5646 [CAL6406238.1]; BATHY1_LOCUS6722 [CAL6432126.1]; BATHY1_LOCUS904 [CAL6291861.1]
CBM50+CBM20 (1): BATHY1_LOCUS6526 [CAL6427494.1]
CBM53+CBM53+GT5 (2): BATHY1_LOCUS2122 [CAL6321599.1]; BATHY1_LOCUS5273 [CAL6397143.1]